A KEGG organism pathway
Organism: Enterobacter quasiroggenkampii (Prokaryotes > Bacteria > Enterobacteria > Enterobacter)
The steps and any description are KEGG's general ones. This genome's genes are matched to them by orthology.

Reaction sequence 1
(1) L-Lysine => N6-Hydroxy-L-lysine. L-Lysine + Oxygen + NADPH + H+ <=> N6-Hydroxy-L-lysine + NADP+ + H2O (R00448, EC 1.14.13.59). Catalysed by lysine N6-hydroxylase: OM418_14010.
(2) N6-Hydroxy-L-lysine => N6-Acetyl-N6-hydroxy-L-lysine. Acetyl-CoA + N6-Hydroxy-L-lysine <=> CoA + N6-Acetyl-N6-hydroxy-L-lysine (R03168, EC 2.3.1.102). Catalysed by acetyl CoA:N6-hydroxylysine acetyl transferase: OM418_14000.
(3) N6-Acetyl-N6-hydroxy-L-lysine + Citrate => N2-Citryl-N6-acetyl-N6-hydroxy-L-lysine. Citrate + N6-Acetyl-N6-hydroxy-L-lysine + ATP <=> N2-Citryl-N6-acetyl-N6-hydroxy-L-lysine + AMP + Diphosphate (R10090, EC 6.3.2.38). Catalysed by N2-citryl-N6-acetyl-N6-hydroxylysine synthase: OM418_13995.
(4) N2-Citryl-N6-acetyl-N6-hydroxy-L-lysine => Aerobactin. N2-Citryl-N6-acetyl-N6-hydroxy-L-lysine + N6-Acetyl-N6-hydroxy-L-lysine + ATP <=> Aerobactin + AMP + Diphosphate (R10091, EC 6.3.2.39). Catalysed by aerobactin synthase: iucC (OM418_14005).

Further reactions
  Links L-Aspartate 4-semialdehyde and L-2,4-Diaminobutanoate. L-Glutamate + L-Aspartate 4-semialdehyde <=> 2-Oxoglutarate + L-2,4-Diaminobutanoate (R06977, EC 2.6.1.76). Catalysed by diaminobutyrate-2-oxoglutarate transaminase: OM418_14570.
  Links L-2,4-Diaminobutanoate and 1,3-Diaminopropane. L-2,4-Diaminobutanoate <=> 1,3-Diaminopropane + CO2 (R07650, EC 4.1.1.86). Catalysed by L-2,4-diaminobutyrate decarboxylase: OM418_14575.

The pathway described above: Biosynthesis of various siderophores - Enterobacter quasiroggenkampii
KEGG pathway equ00975
Class: Metabolism > Biosynthesis of other secondary metabolites

Modules complete in this genome
  Aerobactin biosynthesis, lysine => aerobactin (M00918)
